A KEGG organism pathway
Organism: Ovis aries (sheep) (Eukaryotes > Animals > Mammals > Artiodactyla)
Derived from the reference map by orthology, which does not show that the pathway is active here.

Interactions and regulation (reference wiring, genes placed by orthology)
  Key: -> activation, -| inhibition, => induced expression, =| repressed expression, --- binding, -+- dissociation, ..> indirect effect, -/- lost interaction, ... state change.
  COL1A1 group (COL1A1, COL1A2, COL2A1, COL4A5, COL4A6, COL4A1, COL4A2, COL4A4, COL4A3, COL6A1, COL6A2, COL6A6, COL6A3, COL6A5, COL9A2, COL9A1, COL9A3) -> the complex of ITGB1 + ITGA1
  LAMC1 group (LAMC1, LAMB1, LAMA1, LAMA2, LAMA3, LAMA5, LAMA4, LAMB3, LAMB4, LAMC2, LAMC3, 101106719 [LAMB2], 106991782 [LAMB2]) -> the complex of ITGB1 + ITGA1
  COL1A1 group -> the complex of ITGA2 + ITGB1
  LAMC1 group -> the complex of ITGA2 + ITGB1
  FN1 -> the complex of ITGA8 + ITGB1
  VTN -> the complex of ITGA8 + ITGB1
  TNXB group (TNXB, TNR, TNN, TNC) -> the complex of ITGA8 + ITGB1
  the complex of NPNT + FREM2/FREM1 + FRAS1 -> the complex of ITGA8 + ITGB1
  VTN -> the complex of ITGAV + ITGB3
  FN1 -> the complex of ITGAV + ITGB3
  VWF -> the complex of ITGAV + ITGB3
  SPP1 -> the complex of ITGAV + ITGB3
  IBSP -> the complex of ITGAV + ITGB3
  DMP1 -> the complex of ITGAV + ITGB3
  MEPE -> the complex of ITGAV + ITGB3
  COL1A1 group -> CD44
  CD44 is linked to Hyaluronic acid via Hyaluronic acid
  FN1 -> CD44
  LAMC1 group -> CD44
  COL1A1 group -> SDC1/SDC4
  FN1 -> SDC1/SDC4
  CHAD -> the complex of ITGA2 + ITGB1
  LAMC1 group -> the complex of ITGA3 + ITGB1
  RELN -> the complex of ITGA3 + ITGB1
  THBS1 group (THBS1, THBS3, THBS2, THBS4, COMP) -> the complex of ITGA3 + ITGB1
  COL1A1 group -> the complex of ITGA3 + ITGB1
  TNXB group -> the complex of ITGA9 + ITGB1
  SPP1 -> the complex of ITGA9 + ITGB1
  COL1A1 group -> the complex of ITGA9 + ITGB1
  LAMC1 group -> the complex of ITGA9 + ITGB1
  TNXB group -> the complex of ITGAV + ITGB3
  THBS1 group -> the complex of ITGAV + ITGB3
  VTN -> the complex of ITGA2B + ITGB3
  FN1 -> the complex of ITGA2B + ITGB3
  VWF -> the complex of ITGA2B + ITGB3
  THBS1 group -> the complex of ITGA2B + ITGB3
  THBS1 group -> SDC1/SDC4
  TNXB group -> SDC1/SDC4
  LAMC1 group -> SV2B/SV2C/SV2A
  FN1 -> the complex of ITGA3 + ITGB1
  FN1 -> the complex of ITGA4 + ITGB1
  SPP1 -> the complex of ITGA4 + ITGB1
  COL1A1 group -> the complex of ITGA10 + ITGB1
  COL1A1 group -> the complex of ITGA11 + ITGB1
  FN1 -> the complex of ITGAV + ITGB1
  VTN -> the complex of ITGAV + ITGB5
  IBSP -> the complex of ITGAV + ITGB5
  SPP1 -> the complex of ITGAV + ITGB5
  FN1 -> the complex of ITGB6 + ITGAV
  THBS1 group -> 101102230 [CD36]/101114861 [CD36]/101115115 [CD36]
  VWF -> the complex of GP9 + GP1BB + GP1BA + GP5
  COL1A1 group -> GP6
  FN1 -> the complex of ITGA5 + ITGB1
  LAMC1 group -> the complex of ITGA6 + ITGB1
  SPP1 -> the complex of ITGAV + ITGB1
  VTN -> the complex of ITGAV + ITGB1
  DSPP -> the complex of ITGAV + ITGB1
  TNXB group -> the complex of ITGB6 + ITGAV
  COL1A1 group -> the complex of ITGB8 + ITGAV
  FN1 -> the complex of ITGB8 + ITGAV
  LAMC1 group -> the complex of ITGB8 + ITGAV
  DSPP -> the complex of ITGB6 + ITGAV
  LAMC1 group -> DAG1
  AGRN -> DAG1
  HSPG2 -> DAG1
  THBS1 group -> CD47
  LAMC1 group -> the complex of ITGA7 + ITGB1
  FN1 -> the complex of ITGA4 + ITGB7
  VTN -> the complex of ITGB8 + ITGAV
  LAMC1 group -> the complex of ITGB4 + ITGA6
  443128 [HMMR] is linked to Hyaluronic acid via Hyaluronic acid

Genes
  COL1A1 (443483): collagen alpha-1(I) chain [K06236]
  COL1A2 (443512): collagen alpha-2(I) chain [K06236]
  COL2A1 (100196905): collagen alpha-1(II) chain isoform X1 [K19719]
  COL4A5 (101112706): collagen alpha-5(IV) chain [K06237]
  COL4A6 (101113128): collagen alpha-6(IV) chain isoform X2 [K06237]
  COL4A1 (101115552): collagen alpha-1(IV) chain [K06237]
  COL4A2 (101115805): collagen alpha-2(IV) chain isoform X1 [K06237]
  COL4A4 (101118172): collagen alpha-4(IV) chain isoform X1 [K06237]
  COL4A3 (101102790): collagen alpha-3(IV) chain isoform X1 [K06237]
  COL6A1 (101111927): collagen alpha-1(VI) chain [K06238]
  COL6A2 (101106490): collagen alpha-2(VI) chain isoform X1 [K06238]
  COL6A6 (101111424): collagen alpha-6(VI) chain [K06238]
  COL6A3 (443051): collagen alpha-3(VI) chain isoform X1 [K06238]
  COL6A5 (101118494): collagen alpha-5(VI) chain isoform X1 [K06238]
  COL9A2 (101121906): collagen alpha-2(IX) chain [K08131]
  COL9A1 (101102992): collagen alpha-1(IX) chain [K08131]
  COL9A3 (101120183): collagen alpha-3(IX) chain [K08131]
  LAMA1 (101102692): laminin subunit alpha-1 isoform X1 [K05637]
  LAMA2 (101117424): laminin subunit alpha-2 isoform X1 [K05637]
  LAMA3 (101120460): laminin subunit alpha-3 isoform X6 [K06240]
  LAMA5 (101121444): laminin subunit alpha-5 [K06240]
  LAMA4 (101107969): laminin subunit alpha-4 isoform X2 [K06241]
  LAMB1 (101105743): laminin subunit beta-1 isoform X1 [K05636]
  101106719: laminin, beta 2 [K06243]
  106991782: laminin, beta 2 [K06243]
  LAMB3 (101105176): laminin subunit beta-3 [K06244]
  LAMB4 (101106520): LOW QUALITY PROTEIN: laminin subunit beta-4 [K06245]
  LAMC1 (101105588): laminin subunit gamma-1 [K05635]
  LAMC2 (100216328): laminin subunit gamma-2 precursor [K06246]
  LAMC3 (101122429): laminin subunit gamma-3 isoform X1 [K06247]
  CHAD (105608408): chondroadherin [K06248]
  RELN (101120658): reelin precursor [K06249; EC 3.4.21.-]
  THBS1 (101106433): thrombospondin-1 isoform X6 [K16857]
  THBS3 (101116784): thrombospondin-3 isoform X1 [K04659]
  THBS2 (101116840): thrombospondin-2 isoform X2 [K04659]
  THBS4 (101115211): thrombospondin-4 [K04659]
  COMP (101107864): cartilage oligomeric matrix protein [K04659]
  FN1 (100216462): fibronectin isoform X4 [K05717]
  SPP1 (443058): osteopontin precursor [K06250]
  VTN (101119231): vitronectin [K06251]
  TNXB (100820740): tenascin-X isoform X2 [K06252]
  TNR (101117435): tenascin-R isoform X1 [K06252]
  TNN (101116748): tenascin-N [K06252]
  TNC (101118337): tenascin isoform X1 [K06252]
  NPNT (101102901): nephronectin isoform X3 [K06824]
  FRAS1 (101107282): extracellular matrix organizing protein FRAS1 [K23379]
  FREM2 (101101900): FRAS1-related extracellular matrix protein 2 [K23380]
  FREM1 (101121399): FRAS1-related extracellular matrix protein 1 isoform X1 [K23380]
  DSPP (101123300): dentin sialophosphoprotein [K23573]
  VWF (101110931): von Willebrand factor [K03900]
  IBSP (101120495): bone sialoprotein 2 [K06253]
  DMP1 (101123558): dentin matrix acidic phosphoprotein 1 [K23328]
  MEPE (101120244): matrix extracellular phosphoglycoprotein [K26442]
  AGRN (101107299): agrin isoform X3 [K06254]
  HSPG2 (101122677): basement membrane-specific heparan sulfate proteoglycan core protein isoform X5 [K06255]
  ITGA1 (101114307): integrin alpha-1 isoform X1 [K06480]
  ITGA2 (101119848): integrin alpha-2 [K06481]
  ITGA2B (101115719): integrin alpha-IIb isoform X2 [K06476]
  ITGA3 (101118038): integrin alpha-3 isoform X2 [K06482]
  ITGA4 (443499): integrin alpha-4 isoform X1 [K06483]
  ITGA5 (443140): integrin alpha-5 isoform X2 [K06484]
  ITGA6 (101113656): integrin alpha-6 isoform X1 [K06485]
  ITGA7 (101115445): integrin alpha-7 isoform X1 [K06583]
  ITGA8 (101117689): integrin alpha-8 isoform X1 [K06584]
  ITGA9 (101109832): integrin alpha-9 isoform X2 [K06585]
  ITGA10 (101117377): integrin alpha-10 isoform X3 [K06586]
  ITGA11 (101105162): integrin alpha-11 [K06587]
  ITGAV (443143): integrin alpha-V precursor [K06487]
  ITGB1 (443141): integrin beta-1 precursor [K05719]
  ITGB3 (100423047): integrin beta-3 isoform X2 [K06493]
  ITGB4 (101119919): integrin beta-4 isoform X3 [K06525]
  ITGB5 (101120887): integrin beta-5 isoform X1 [K06588]
  ITGB6 (443209): integrin beta-6 precursor [K06589]
  ITGB7 (101109956): integrin beta-7 isoform X1 [K06590]
  ITGB8 (101107517): integrin beta-8 isoform X2 [K06591]
  CD44 (101113884): CD44 antigen isoform X1 [K06256]
  SDC1 (101106837): syndecan-1 isoform X1 [K06257]
  SDC4 (101108677): syndecan-4 [K16338]
  SV2B (101120867): synaptic vesicle glycoprotein 2B isoform X1 [K06258]
  SV2C (101110415): synaptic vesicle glycoprotein 2C [K06258]
  SV2A (101123425): synaptic vesicle glycoprotein 2A [K06258]
  101102230: platelet glycoprotein 4-like isoform X1 [K06259]
  101114861: platelet glycoprotein 4-like isoform X4 [K06259]
  101115115: platelet glycoprotein 4 isoform X1 [K06259]
  GP5 (101103118): platelet glycoprotein V [K06260]
  GP1BA (101109891): platelet glycoprotein Ib alpha chain [K06261]
  GP1BB (121816899): platelet glycoprotein Ib beta chain [K06262]
  GP9 (114109356): platelet glycoprotein IX [K06263]
  GP6 (101123066): platelet glycoprotein VI isoform X1 [K06264]
  DAG1 (101103515): dystroglycan 1 [K06265]
  CD47 (101111153): leukocyte surface antigen CD47 isoform X1 [K06266]
  443128: hyaluronan mediated motility receptor isoform X2 [K06267]

Compounds on the reference map, across all species
Hyaluronic acid

This pathway is ECM-receptor interaction - Ovis aries (sheep).
KEGG pathway oas04512
Class: Environmental Information Processing > Signaling molecules and interaction

The extracellular matrix (ECM) consists of a complex mixture of structural and functional macromolecules and serves an important role in tissue and organ morphogenesis and in the maintenance of cell and tissue structure and function. Specific interactions between cells and the ECM are mediated by transmembrane molecules, mainly integrins and perhaps also proteoglycans, CD36, or other cell-surface-associated components. These interactions lead to a direct or indirect control of cellular activities such as adhesion, migration, differentiation, proliferation, and apoptosis. In addition, integrins function as mechanoreceptors and provide a force-transmitting physical link between the ECM and the cytoskeleton. Integrins are a family of glycosylated, heterodimeric transmembrane adhesion receptors that consist of noncovalently bound alpha- and beta-subunits.

Related pathways
  Focal adhesion

References
  van der Flier A and Sonnenberg A. Function and interactions of integrins. Cell Tissue Res 305:285-98 (2001) doi:10.1007/s004410100417
  Reddy KV and Mangale SS. Integrin receptors: the dynamic modulators of endometrial function. Tissue Cell 35:260-73 (2003) doi:10.1016/S0040-8166(03)00039-9
  Milner R and Campbell IL. The integrin family of cell adhesion molecules has multiple functions within the CNS. J Neurosci Res 69:286-91 (2002) doi:10.1002/jnr.10321
  Cichy J and Pure E. The liberation of CD44. J Cell Biol 161:839-43 (2003) doi:10.1083/jcb.200302098
  Elenius K and Jalkanen M. Function of the syndecans--a family of cell surface proteoglycans. J Cell Sci 107 ( Pt 11):2975-82 (1994) PMID:7698997
  Son YJ et al. The synaptic vesicle protein SV2 is complexed with an alpha5-containing laminin on the nerve terminal surface. J Biol Chem 275:451-60 (2000) doi:10.1074/jbc.275.1.451
  Sid B et al. Thrombospondin 1: a multifunctional protein implicated in the regulation of tumor growth. Crit Rev Oncol Hematol 49:245-58 (2004) doi:10.1016/j.critrevonc.2003.09.009
  Canobbio I et al. Signalling through the platelet glycoprotein Ib-V-IX complex. Cell Signal 16:1329-44 (2004) doi:10.1016/j.cellsig.2004.05.008
  Nieswandt B et al. Glycoprotein VI but not alpha2beta1 integrin is essential for platelet interaction with collagen. EMBO J 20:2120-30 (2001) doi:10.1093/emboj/20.9.2120
  Martin PT. Dystroglycan glycosylation and its role in matrix binding in skeletal muscle. Glycobiology 13:55R-66R (2003) doi:10.1093/glycob/cwg076
  Toole BP. Hyaluronan: from extracellular glue to pericellular cue. Nat Rev Cancer 4:528-39 (2004) doi:10.1038/nrc1391
  Bosman FT and Stamenkovic I. Functional structure and composition of the extracellular matrix. J Pathol 200:423-8 (2003) doi:10.1002/path.1437
  van der Ven AT et al. Novel Insights into the Pathogenesis of Monogenic Congenital Anomalies of the Kidney and Urinary Tract. J Am Soc Nephrol 29:36-50 (2018) doi:10.1681/ASN.2017050561
